Target: A6I0P3
Organism: Rattus norvegicus (translated from human by orthology)
Identifier: A6I0P3

Regulation collected from pathway and interaction resources:
- App (Amyloid-beta precursor protein) acts on A6I0P3 [AlzPathway, ELM, HINT, HPRD, IntAct, LMPID, SPIKE; PMID 12927332, 10373567, 18833287, 8887653, 9321393, 12196555, 17428983, 35914814, 31413325, 17145710]
- A6JCR6 activates A6I0P3 [SPIKE; PMID 17293448]
- A0A0G2JSI8 regulates transcription of A6I0P3 [HTRIdb; PMID 20610535]
- Gata3 induces transcription of A6I0P3 [DoRothEA-A, HTRI, HTRIdb, PAZAR, DoRothEA confidence A; PMID 19559773]
- Sp3 induces transcription of A6I0P3 [ExTRI, NTNU.Curated; PMID 22136355]
- Binding partners, no direction known: A6I0P3 [DOMINO, ELM, HINT, LMPID; PMID 16007100, 9321393]; Cacna1b [HPRD, SPIKE; PMID 10455105, 12177192, 16007100]; Ccs [HINT, HPRD, Lit-BM-17; PMID 11115513, 33961781]; Csnk1g1 [CA1, Cui2007, Wang; PMID 12040031]; Kif17 [HPRD, SPIKE; PMID 12514209, 16713569]; Psen1 [HINT, HPRD, IntAct, LMPID, SPIKE; PMID 11083918, 16007100, 12196555, 10551805]; Rab6a [IntAct, Lit-BM-17; PMID 23737971]; Rab6b [IntAct, Lit-BM-17; PMID 23737971]